Lipoprotein biosynthesis (signal peptide cleavage) in Brevirhabdus pacifica

Class: Protein modification. Proteins placed by automatic annotation (unreviewed entries).

Other members. Genes: lspA (BV394_08235, A0A1U7DIF7)
